A KEGG organism pathway
Organism: Myotis yumanensis (Yuma myotis) (Eukaryotes > Animals > Mammals > Chiroptera)
Projected from a reference pathway through KEGG orthologs, so not all of it need apply to this organism.

Interactions and regulation (reference wiring, genes placed by orthology)
* Triiodothyronine indirectly inhibits PRKAA2 group (PRKAA2, PRKAA1, PRKAB2, PRKAB1, PRKAG1, PRKAG3, PRKAG2).
* PRKAA2 group indirectly inhibits L-Noradrenaline.
* L-Noradrenaline activates ADRB3.
* ADRB3 activates GNAS/139013592 [GNAS].
* GNAS/139013592 [GNAS] activates ADCY1 group (ADCY1, ADCY2, ADCY3, ADCY4, ADCY5, ADCY6, ADCY7, ADCY8, ADCY9).
* ADCY1 group activates 3',5'-Cyclic AMP.
* 3',5'-Cyclic AMP activates PRKACB/PRKACA.
* PRKACB/PRKACA activates PLIN1, LIPE, CREB1 group (CREB1, CREB3L4, CREB3L3, CREB3L2, CREB3L1, CREB3, 139016446 [CREB5]), KDM3B/KDM3A and MAP3K5 by phosphorylation.
* MAP3K5 activates MAP2K3 by phosphorylation.
* MAP2K3 activates MAPK11 group (MAPK11, MAPK12, MAPK13, MAPK14) by phosphorylation.
* MAPK11 group activates PPARGC1A and ATF2 by phosphorylation.
* PPARGC1A induces expression of UCP1.
* ATF2 induces expression of PPARGC1A, FGF21, ZNF516 and UCP1.
* ZNF516 binds KDM1A.
* KDM3B/KDM3A binds SMARCA4 group (SMARCA4, SMARCA2, SMARCB1, SMARCC1, SMARCC2, SMARCD2, SMARCD1, SMARCD3, SMARCE1, ACTG1, ACTB, ACTL6A, ACTL6B, ARID1A, ARID1B, DPF1, DPF3) and PPARG.
* KDM3B/KDM3A induces expression of UCP1.
* SMARCA4 group binds PPARG.
* CREB1 group induces expression of ZNF516 and UCP1.
* PLIN1 acts indirectly on LIPE.
* Anandamide activates CNR1.
* CNR1 inhibits ADCY1 group.
* 2-Arachidonoylglycerol activates CNR1.
* PRDM16 binds ZNF516 and KDM1A.
* Nicotine indirectly inhibits PRKAA2 group.
* Estradiol-17beta indirectly inhibits PRKAA2 group.
* GCG indirectly inhibits PRKAA2 group.
* BMP8B/139003210 [BMP8] indirectly inhibits PRKAA2 group.
* Fatty acid activates UCP1.
* FGF21 activates FGFR1.
* FGFR1 activates FRS2.
* FRS2 activates GRB2.
* GRB2 activates SOS2/SOS1.
* SOS2/SOS1 activates HRAS/KRAS/NRAS.
* HRAS/KRAS/NRAS indirectly activates RPS6KA1/RPS6KA2.
* RPS6KA1/RPS6KA2 inhibits TSC1/TSC2 by phosphorylation.
* TSC1/TSC2 inhibits RHEB.
* RHEB activates RPTOR, MTOR and MLST8.
* MTOR binds MLST8.
* MTOR activates RPS6KB1/RPS6KB2 by phosphorylation.
* RPS6KB1/RPS6KB2 activates RPS6/139001827 [RP-S6e] by phosphorylation.
* RPS6/139001827 [RP-S6e] induces expression of UCP1 and FGF21.
* RPTOR binds MTOR.
* KLB binds FGFR1.
* NPR1 activates 3',5'-Cyclic GMP.
* 3',5'-Cyclic GMP activates PRKG1/PRKG2.
* PRKG1/PRKG2 activates PLIN1, LIPE and MAPK11 group by phosphorylation.
* AKT1S1 inhibits RPTOR and MTOR.

Genes
* SDHA (139008598): succinate dehydrogenase (ubiquinone) flavoprotein subunit [K00234; EC 1.3.5.1]
* SDHB (139002922): succinate dehydrogenase (ubiquinone) iron-sulfur subunit [K00235; EC 1.3.5.1]
* SDHC (138996297): succinate dehydrogenase (ubiquinone) cytochrome b560 subunit [K00236]
* SDHD (139017519): succinate dehydrogenase (ubiquinone) membrane anchor subunit [K00237]
* 139020517: succinate dehydrogenase (ubiquinone) membrane anchor subunit [K00237]
* UQCRFS1 (138996967): ubiquinol-cytochrome c reductase iron-sulfur subunit [K00411; EC 7.1.1.8]
* CYC1 (138993337): ubiquinol-cytochrome c reductase cytochrome c1 subunit [K00413]
* UQCRC1 (138992430): ubiquinol-cytochrome c reductase core subunit 1 [K00414]
* UQCRC2 (139009402): ubiquinol-cytochrome c reductase core subunit 2 [K00415]
* UQCRH (139003231): ubiquinol-cytochrome c reductase subunit 6 [K00416]
* UQCRB (138993091): cytochrome b-c1 complex subunit 7 [K00417]
* UQCRQ (139011678): ubiquinol-cytochrome c reductase subunit 8 [K00418]
* UQCR10 (138997560): ubiquinol-cytochrome c reductase subunit 9 [K00419]
* UQCR11 (139010785): ubiquinol-cytochrome c reductase subunit 10 [K00420]
* MGLL (139014057): acylglycerol lipase [K01054; EC 3.1.1.23]
* ACSL1 (139005904): long-chain-fatty-acid---CoA ligase [K01897; EC 6.2.1.3]
* ACSL6 (139010511): long-chain-fatty-acid---CoA ligase [K01897; EC 6.2.1.3]
* ACSL3 (139015055): long-chain-fatty-acid---CoA ligase [K01897; EC 6.2.1.3]
* ACSL5 (139021732): long-chain-fatty-acid---CoA ligase [K01897; EC 6.2.1.3]
* ATP5PB (138996056): F-type H+-transporting ATPase subunit b [K02127]
* ATP5ME (139007838): F-type H+-transporting ATPase subunit e [K02129]
* ATP5MF (139008869): F-type H+-transporting ATPase subunit f [K02130]
* ATP5PF (139004188): F-type H+-transporting ATPase subunit 6 [K02131]
* ATP5F1A (139014187): F-type H+-transporting ATPase subunit alpha [K02132]
* ATP5F1B (139007014): F-type H+-transporting ATPase subunit beta [K02133; EC 7.1.2.2]
* ATP5F1D (139010774): F-type H+-transporting ATPase subunit delta [K02134]
* ATP5F1E (139013587): F-type H+-transporting ATPase subunit epsilon [K02135]
* ATP5F1C (138992719): F-type H+-transporting ATPase subunit gamma [K02136]
* ATP5PO (139004319): F-type H+-transporting ATPase subunit O [K02137]
* ATP5PD (138994594): F-type H+-transporting ATPase subunit d [K02138]
* ATP5MG (139017564): F-type H+-transporting ATPase subunit g [K02140]
* COX10 (138993674): heme o synthase [K02257; EC 2.5.1.141]
* COX11 (138994273): cytochrome c oxidase assembly protein subunit 11 [K02258]
* COX15 (139021826): heme a synthase [K02259; EC 1.17.99.9]
* COX17 (139003872): cytochrome c oxidase assembly protein subunit 17 [K02260]
* COX4I1 (138997167): cytochrome c oxidase subunit 4 [K02263]
* COX4I2 (139014527): cytochrome c oxidase subunit 4 [K02263]
* COX5A (139020488): cytochrome c oxidase subunit 5a [K02264]
* COX5B (139020168): cytochrome c oxidase subunit 5b [K02265]
* COX6A1 (138997802): cytochrome c oxidase subunit 6a [K02266]
* COX6A2 (139009359): cytochrome c oxidase subunit 6a [K02266]
* COX6B1 (138996961): cytochrome c oxidase subunit 6b [K02267]
* COX6B2 (138999918): cytochrome c oxidase subunit 6b [K02267]
* 139016189: cytochrome c oxidase subunit 6b [K02267]
* COX6C (138992961): cytochrome c oxidase subunit 6c [K02268]
* 139008149: cytochrome c oxidase subunit 6c [K02268]
* COX7A1 (138997059): cytochrome c oxidase subunit 7a [K02270]
* COX7A2 (139012380): cytochrome c oxidase subunit 7a [K02270]
* COX7A2L (139019851): cytochrome c oxidase subunit 7a [K02270]
* 139002152: cytochrome c oxidase subunit 7b [K02271]
* COX7B2 (139007286): cytochrome c oxidase subunit 7b [K02271]
* COX7C (139008733): cytochrome c oxidase subunit 7c [K02272]
* COX8A (139018684): cytochrome c oxidase subunit 8 [K02273]
* HRAS (139018599): (RefSeq) GTPase HRas isoform X1 [K02833]
* 139001827: small subunit ribosomal protein S6e [K02991]
* RPS6 (139021276): small subunit ribosomal protein S6e [K02991]
* SOS2 (139013792): son of sevenless [K03099]
* SOS1 (139019838): son of sevenless [K03099]
* NDUFS1 (139014952): NADH dehydrogenase (ubiquinone) Fe-S protein 1 [K03934; EC 7.1.1.2]
* NDUFS2 (138996280): NADH dehydrogenase (ubiquinone) Fe-S protein 2 [K03935; EC 7.1.1.2]
* NDUFS3 (139018938): NADH dehydrogenase (ubiquinone) Fe-S protein 3 [K03936; EC 7.1.1.2]
* NDUFS4 (139008475): NADH dehydrogenase (ubiquinone) Fe-S protein 4 [K03937]
* NDUFS5 (139003204): NADH dehydrogenase (ubiquinone) Fe-S protein 5 [K03938]
* NDUFS6 (139008584): NADH dehydrogenase (ubiquinone) Fe-S protein 6 [K03939]
* NDUFS7 (139010768): NADH dehydrogenase (ubiquinone) Fe-S protein 7 [K03940; EC 7.1.1.2]
* NDUFS8 (139018830): NADH dehydrogenase (ubiquinone) Fe-S protein 8 [K03941; EC 7.1.1.2]
* NDUFV1 (139018821): NADH dehydrogenase (ubiquinone) flavoprotein 1 [K03942; EC 7.1.1.2]
* NDUFV2 (139014018): NADH dehydrogenase (ubiquinone) flavoprotein 2 [K03943; EC 7.1.1.2]
* NDUFV3 (139004257): NADH dehydrogenase (ubiquinone) flavoprotein 3 [K03944]
* 139006792: NADH dehydrogenase (ubiquinone) 1 alpha subcomplex subunit 1 [K03945]
* NDUFA2 (139010413): NADH dehydrogenase (ubiquinone) 1 alpha subcomplex subunit 2 [K03946]
* NDUFA3 (139000073): NADH dehydrogenase (ubiquinone) 1 alpha subcomplex subunit 3 [K03947]
* COXFA4L2 (139006996): NADH dehydrogenase (ubiquinone) 1 alpha subcomplex subunit 4 [K03948]
* COXFA4 (139016964): NADH dehydrogenase (ubiquinone) 1 alpha subcomplex subunit 4 [K03948]
* NDUFA5 (139016165): NADH dehydrogenase (ubiquinone) 1 alpha subcomplex subunit 5 [K03949]
* NDUFA6 (139007623): NADH dehydrogenase (ubiquinone) 1 alpha subcomplex subunit 6 [K03950]
* NDUFA7 (139011246): NADH dehydrogenase (ubiquinone) 1 alpha subcomplex subunit 7 [K03951]
* NDUFA8 (139020836): NADH dehydrogenase (ubiquinone) 1 alpha subcomplex subunit 8 [K03952]
* NDUFA9 (139006835): NADH dehydrogenase (ubiquinone) 1 alpha subcomplex subunit 9 [K03953]
* NDUFA10 (139015153): NADH dehydrogenase (ubiquinone) 1 alpha subcomplex subunit 10 [K03954]
* NDUFAB1 (139009384): NADH dehydrogenase (ubiquinone) 1 alpha/beta subcomplex 1, acyl-carrier protein [K03955]
* NDUFA11 (139010879): NADH dehydrogenase (ubiquinone) 1 alpha subcomplex subunit 11 [K03956]
* NDUFB2 (139016260): NADH dehydrogenase (ubiquinone) 1 beta subcomplex subunit 2 [K03958]
* NDUFB3 (139014911): NADH dehydrogenase (ubiquinone) 1 beta subcomplex subunit 3 [K03959]
* NDUFB4 (139003879): NADH dehydrogenase (ubiquinone) 1 beta subcomplex subunit 4 [K03960]
* NDUFB5 (139004076): NADH dehydrogenase (ubiquinone) 1 beta subcomplex subunit 5 [K03961]
* NDUFB6 (139021135): NADH dehydrogenase (ubiquinone) 1 beta subcomplex subunit 6 [K03962]
* NDUFB7 (139011005): NADH dehydrogenase (ubiquinone) 1 beta subcomplex subunit 7 [K03963]
* NDUFB8 (139021809): NADH dehydrogenase (ubiquinone) 1 beta subcomplex subunit 8 [K03964]
* NDUFB9 (138993183): NADH dehydrogenase (ubiquinone) 1 beta subcomplex subunit 9 [K03965]
* NDUFB10 (139009187): NADH dehydrogenase (ubiquinone) 1 beta subcomplex subunit 10 [K03966]
* NDUFC1 (139010576): NADH dehydrogenase (ubiquinone) 1 subunit C1 [K03967]
* NDUFC2 (139017373): NADH dehydrogenase (ubiquinone) 1 subunit C2 [K03968]
* ADRB3 (139005990): adrenergic receptor beta-3 [K04143]
* CNR1 (139012340): cannabinoid receptor 1 [K04277]
* PRKACB (139003501): protein kinase A [K04345; EC 2.7.11.11]
* PRKACA (139011016): protein kinase A [K04345; EC 2.7.11.11]
* FGFR1 (139006002): (RefSeq) fibroblast growth factor receptor 1 isoform X1 [K04362; EC 2.7.10.1]
* GRB2 (138994590): (RefSeq) growth factor receptor-bound protein 2 isoform X1 [K04364]
* RPS6KA1 (139003045): ribosomal protein S6 kinase alpha-1/2/3/6 [K04373; EC 2.7.11.1]
* RPS6KA2 (139012034): ribosomal protein S6 kinase alpha-1/2/3/6 [K04373; EC 2.7.11.1]
* MAP3K5 (139012195): mitogen-activated protein kinase kinase kinase 5 [K04426; EC 2.7.11.25]
* MAP2K3 (138995131): mitogen-activated protein kinase kinase 3 [K04432; EC 2.7.12.2]
* MAPK11 (139005829): p38 MAP kinase [K04441; EC 2.7.11.24]
* MAPK12 (139007681): p38 MAP kinase [K04441; EC 2.7.11.24]
* MAPK13 (139012572): p38 MAP kinase [K04441; EC 2.7.11.24]
* MAPK14 (139012574): p38 MAP kinase [K04441; EC 2.7.11.24]
* ATF2 (139015220): cyclic AMP-dependent transcription factor ATF-2 [K04450]
* GNAS (139013590): guanine nucleotide-binding protein G(s) subunit alpha [K04632]
* 139013592: guanine nucleotide-binding protein G(s) subunit alpha [K04632]
* RPS6KB1 (138994707): ribosomal protein S6 kinase beta [K04688; EC 2.7.11.1]
* RPS6KB2 (139018814): ribosomal protein S6 kinase beta [K04688; EC 2.7.11.1]
* GCG (139015667): pro-glucagon isoform X1 [K05259]
* ACTG1 (138995123): actin beta/gamma 1 [K05692]
* ACTB (139010167): actin beta/gamma 1 [K05692]
* CREB1 (139014962): cyclic AMP-responsive element-binding protein 1 [K05870]
* LIPE (138997193): hormone-sensitive lipase [K07188; EC 3.1.1.79]
* PRKAA2 (139003409): (RefSeq) 5'-AMP-activated protein kinase catalytic subunit alpha-2 isoform X1 [K07198; EC 2.7.11.31]
* PRKAA1 (139008502): (RefSeq) 5'-AMP-activated protein kinase catalytic subunit alpha-1 [K07198; EC 2.7.11.31]
* PRKAB2 (138995516): 5'-AMP-activated protein kinase, regulatory beta subunit [K07199]
* PRKAB1 (138997719): 5'-AMP-activated protein kinase, regulatory beta subunit [K07199]
* PRKAG1 (139007172): 5'-AMP-activated protein kinase, regulatory gamma subunit [K07200]
* PRKAG3 (139015020): 5'-AMP-activated protein kinase, regulatory gamma subunit [K07200]
* PRKAG2 (139016062): 5'-AMP-activated protein kinase, regulatory gamma subunit [K07200]
* PPARGC1A (138997151): alpha peroxisome proliferator-activated receptor gamma coactivator 1-alpha [K07202]
* MTOR (139002866): (RefSeq) serine\/threonine-protein kinase mTOR isoform X1 [K07203; EC 2.7.11.1]
* RPTOR (138993896): (RefSeq) regulatory-associated protein of mTOR isoform X1 [K07204]
* TSC1 (139020663): tuberous sclerosis 1 [K07206]
* TSC2 (139009177): tuberous sclerosis 2 [K07207]
* RHEB (139016064): Ras homolog enriched in brain [K07208]
* PRKG1 (139021923): cGMP-dependent protein kinase 1 [K07376; EC 2.7.11.12]
* KRAS (139007267): (RefSeq) GTPase KRas isoform X1 [K07827]
* NRAS (138995405): (RefSeq) GTPase NRas [K07828]
* ADCY1 (139016597): adenylate cyclase 1 [K08041; EC 4.6.1.1]
* ADCY2 (139008573): adenylate cyclase 2 [K08042; EC 4.6.1.1]
* ADCY3 (139019732): adenylate cyclase 3 [K08043; EC 4.6.1.1]
* ADCY4 (139018554): adenylate cyclase 4 [K08044; EC 4.6.1.1]
* ADCY5 (139003913): adenylate cyclase 5 [K08045; EC 4.6.1.1]
* ADCY6 (139007180): adenylate cyclase 6 [K08046; EC 4.6.1.1]
* ADCY7 (138997007): adenylate cyclase 7 [K08047; EC 4.6.1.1]
* ADCY8 (138993237): adenylate cyclase 8 [K08048; EC 4.6.1.1]
* ADCY9 (139009105): adenylate cyclase 9 [K08049; EC 4.6.1.1]
* MLST8 (139009169): (RefSeq) target of rapamycin complex subunit LST8 [K08266]
* PPARG (139022444): peroxisome proliferator-activated receptor gamma [K08530]
* CPT1A (139017674): carnitine O-palmitoyltransferase 1, liver isoform [K08765; EC 2.3.1.21]
* 139001294: carnitine O-palmitoyltransferase 2 [K08766; EC 2.3.1.21]
* CPT2 (139003381): carnitine O-palmitoyltransferase 2 [K08766; EC 2.3.1.21]
* PLIN1 (138998447): perilipin-1 [K08768]
* UCP1 (139011718): solute carrier family 25 (mitochondrial uncoupling protein), member 7 [K08769]
* NDUFAF3 (138992446): NADH dehydrogenase [ubiquinone] 1 alpha subcomplex assembly factor 3 [K09008]
* 139016446: cyclic AMP-responsive element-binding protein 5 [K09047]
* CREB3L4 (138995702): cyclic AMP-responsive element-binding protein 3 [K09048]
* CREB3L3 (139010842): cyclic AMP-responsive element-binding protein 3 [K09048]
* CREB3L2 (139016231): cyclic AMP-responsive element-binding protein 3 [K09048]
* CREB3L1 (139018904): cyclic AMP-responsive element-binding protein 3 [K09048]
* CREB3 (139021062): cyclic AMP-responsive element-binding protein 3 [K09048]
* ACTL6A (139004077): actin-like protein 6A [K11340]
* NDUFB11 (139007633): NADH dehydrogenase (ubiquinone) 1 beta subcomplex subunit 11 [K11351]
* NDUFA12 (139005714): NADH dehydrogenase (ubiquinone) 1 alpha subcomplex subunit 12 [K11352]
* NDUFA13 (139011176): NADH dehydrogenase (ubiquinone) 1 alpha subcomplex subunit 13 [K11353]
* SIRT6 (139010846): NAD-dependent protein deacetylase sirtuin 6 [K11416; EC 2.3.1.286]
* KDM1A (139002977): [histone H3]-N6,N6-dimethyl-L-lysine4 FAD-dependent demethylase [K11450; EC 1.14.99.66]
* SMARCA4 (139010951): SWI/SNF-related matrix-associated actin-dependent regulator of chromatin subfamily A member 2/4 [K11647; EC 5.6.2.-]
* SMARCA2 (139021219): SWI/SNF-related matrix-associated actin-dependent regulator of chromatin subfamily A member 2/4 [K11647; EC 5.6.2.-]
* SMARCB1 (138997536): SWI/SNF-related matrix-associated actin-dependent regulator of chromatin subfamily B member 1 [K11648]
* SMARCC1 (138992411): SWI/SNF-related matrix-associated actin-dependent regulator of chromatin subfamily C [K11649]
* SMARCC2 (139007038): SWI/SNF-related matrix-associated actin-dependent regulator of chromatin subfamily C [K11649]
* SMARCD2 (138994878): SWI/SNF-related matrix-associated actin-dependent regulator of chromatin subfamily D [K11650]
* SMARCD1 (139007145): SWI/SNF-related matrix-associated actin-dependent regulator of chromatin subfamily D [K11650]
* SMARCD3 (139016068): SWI/SNF-related matrix-associated actin-dependent regulator of chromatin subfamily D [K11650]
* SMARCE1 (138994823): SWI/SNF-related matrix-associated actin-dependent regulator of chromatin subfamily E member 1 [K11651]
* ACTL6B (139008192): actin-like protein 6B [K11652]
* ARID1A (139003046): AT-rich interactive domain-containing protein 1 [K11653]
* ARID1B (139012067): AT-rich interactive domain-containing protein 1 [K11653]
* NPR1 (138995463): atrial natriuretic peptide receptor 1 [K12323; EC 4.6.1.2]
* NPPA (139001618): natriuretic peptide A [K12334]
* NPPB (139001619): natriuretic peptide B [K12335]
* FRS2 (139006918): fibroblast growth factor receptor substrate 2 [K12461]
* SLC25A20 (138992437): solute carrier family 25 (mitochondrial carnitine/acylcarnitine transporter), member 20 [K15109]
* KDM3B (139010446): [histone H3]-dimethyl-L-lysine9 demethylase [K15601; EC 1.14.11.65]
* KDM3A (139020069): [histone H3]-dimethyl-L-lysine9 demethylase [K15601; EC 1.14.11.65]
* AKT1S1 (139000057): (RefSeq) proline-rich AKT1 substrate 1 [K16184]
* 139003210: bone morphogenetic protein 8 [K16622]
* BMP8B (139003218): bone morphogenetic protein 8 [K16622]
* PNPLA2 (139018587): patatin-like phospholipase domain-containing protein 2 [K16816; EC 3.1.1.3]
* COX18 (138994911): mitochondrial inner membrane protein COX18 [K17797]
* NDUFAF1 (139003277): NADH dehydrogenase [ubiquinone] 1 alpha subcomplex assembly factor 1 [K18159]
* NDUFAF2 (139008607): NADH dehydrogenase [ubiquinone] 1 alpha subcomplex assembly factor 2 [K18160]
* NDUFAF4 (139013113): NADH dehydrogenase [ubiquinone] 1 alpha subcomplex assembly factor 4 [K18161]
* NDUFAF5 (139013685): NADH dehydrogenase [ubiquinone] 1 alpha subcomplex assembly factor 5 [K18162; EC 2.1.1.-]
* NDUFAF6 (138993114): NADH dehydrogenase [ubiquinone] 1 alpha subcomplex assembly factor 6 [K18163]
* NDUFAF7 (139019823): NADH dehydrogenase [ubiquinone] 1 alpha subcomplex assembly factor 7 [K18164]
* COA1 (139016114): cytochrome c oxidase assembly factor 1 [K18173]
* COA3 (138993672): cytochrome c oxidase assembly factor 3, animal type [K18175]
* COA4 (139017329): cytochrome c oxidase assembly factor 4 [K18177]
* COA5 (139020162): cytochrome c oxidase assembly factor 5 [K18178]
* COA6 (138999219): cytochrome c oxidase assembly factor 6 [K18179]
* COA7 (139003374): cytochrome c oxidase assembly factor 7 [K18180]
* COX16 (139012029): cytochrome c oxidase assembly protein subunit 16 [K18182]
* COX19 (139010139): cytochrome c oxidase assembly protein subunit 19 [K18183]
* COX20 (138999069): cytochrome c oxidase assembly protein subunit 20 [K18184]
* 139002175: cytochrome c oxidase assembly protein subunit 20 [K18184]
* PRKG2 (138994305): cGMP-dependent protein kinase 2 [K19477; EC 2.7.11.12]
* CPT1B (139007694): carnitine O-palmitoyltransferase 1, muscle isoform [K19523; EC 2.3.1.21]
* CPT1C (138999772): carnitine O-palmitoyltransferase 1, brain isoform [K19524; EC 2.3.1.21]
* DPF1 (138997035): zinc finger protein neuro-d4/cer-d4 [K22198]
* DPF3 (139011725): zinc finger protein neuro-d4/cer-d4 [K22198]
* KLB (138996683): beta-klotho [K22404]
* PRDM16 (139002799): [histone H3]-lysine9 N-methyltransferase [K22410; EC 2.1.1.367]
* ZNF516 (139013954): zinc finger protein 516 [K22411]
* FGF21 (138999902): (RefSeq) fibroblast growth factor 21 [K22429]
* NDUFAF8 (138994288): NADH dehydrogenase [ubiquinone] 1 alpha subcomplex assembly factor 8 [K24726]

Name of this pathway: Thermogenesis - Myotis yumanensis (Yuma myotis)
KEGG pathway myum04714
Class: Organismal Systems > Environmental adaptation

Thermogenesis is essential for warm-blooded animals, ensuring normal cellular and physiological function under conditions of environmental challenge. Thermogenesis in brown and beige adipose tissue is mainly controlled by norepinephrine, which is released from sympathetic nervous system in response to cold or dietary stimuli. The mitochondrial uncoupling protein 1 (UCP1) is responsible for the process whereby chemical energy is converted into heat in these adipocytes. Activation of these adipocytes leads to an increase in calorie consumption and is expected to improve overweight conditions, providing a potential strategy for treating obesity and its related metabolic disorders.
